MapMan bin: Protein modification > tyrosine sulfation
Species: Erigeron canadensis
Database: MapMan bin assignment (PLAZA 5.0)
Identifier: 18.6
Parent bin: Protein modification
Child terms with annotated genes: Protein modification > tyrosine sulfation > tyrosyl protein sulfotransferase (2)

Protein modification > tyrosine sulfation > tyrosyl protein sulfotransferase (2):
ECA238G2818 ECA248G3240
